# Protein modification > targeting peptide maturation > plastid > plastidial inner envelope protease (AraSP)

Organism: Oryza sativa ssp. japonica
Source: MapMan bin assignment (PLAZA 5.0)

Genes assigned to this bin (2):
- Os05g0388025
- LOC4333316 (membrane metalloprotease ARASP, chloroplastic)

Identifier: 18.11.3.2
Parent bin: Protein modification > targeting peptide maturation > plastid
